Pathway: Mucin type O-glycan biosynthesis - Oncorhynchus nerka (sockeye salmon)
KEGG pathway one00512
Organism: Oncorhynchus nerka (sockeye salmon) (Eukaryotes > Animals > Fishes > other Teleostei)
Derived from the reference map by orthology, which does not show that the pathway is active here.
Class: Metabolism > Glycan biosynthesis and metabolism

O-glycans are a class of glycans that modify serine or threonine residues of proteins. Biosynthesis of O-glycans starts from the transfer of N-acetylgalactosamine (GalNAc) to serine or threonine. The first GalNAc may be extended with sugars including galactose, N-acetylglucosamine, fucose, or sialic acid, but not mannose, glucose, or xylose. Depending on the sugars added, there are four common O-glycan core structures, cores 1 through 4, and an additional four, cores 5 though 8. Mucins are highly O-glycosylated glycoproteins ubiquitous in mucous secretions on cell surfaces and in body fluids. Mucin O-glycans can be branched, and many sugars or groups of sugars are antigenic. Important modifications of mucin O-glycans include O-acetylation of sialic acid and O-sulfation of galactose and N-acetylglucosamine.

O-glycan biosynthesis, mucin type core (module M00056, partly present)
(1) [Protein]-L-serine + UDP-N-acetyl-D-galactosamine => Tn antigen. UDP-N-acetyl-D-galactosamine + [Protein]-L-serine <=> UDP + Tn antigen (R05907, EC 2.4.1.41). Catalysed by polypeptide N-acetylgalactosaminyltransferase: 115102143, galnt6 (115102674), 115104726, 115104901, 115105515, galnt14 (115107780), 115108299, 115108332, 115108641, galnt18a (115109612), 115111747, 115112210, 115112845, 115113634, 115116456, 115118775, 115118776, 115124931, galnt15 (115128668), 115130173, 115131324, 115132513, 115133045, 115133047, 115133807, 115134033, 115134050, 115134052, 115135931, galnt17 (115136779), 115137490, 115137568, 115139388, 115140216, galnt13 (115140396), 115140838, 115141802, 115144317, galnt3 (115144902), 115145615, 115145616.
(2) Tn antigen => Thomsen-Friedenreich antigen. UDP-D-galactose + Tn antigen <=> UDP + Thomsen-Friedenreich antigen (R05908, EC 2.4.1.122). Catalysed by glycoprotein-N-acetylgalactosamine 3-beta-galactosyltransferase: 115102577, 115110926, 115118143, 115128797, 115132713, c1galt1lb (115143173); C1GALT1-specific chaperone 1: 115129948, 115131188.
(3) Thomsen-Friedenreich antigen => (Gal)1 (GalNAc)1 (GlcNAc)1 (Ser/Thr)1. UDP-N-acetyl-D-glucosamine + Thomsen-Friedenreich antigen <=> UDP + G00025 (R05912, EC 2.4.1.102). Catalysed by beta-1,3-galactosyl-O-glycosyl-glycoprotein beta-1,6-N-acetylglucosaminyltransferase: 115110990; N-acetylglucosaminyltransferase 3, mucin type: 115118281, 115122721, gcnt3 (115127737), 115143588; beta-1,6-N-acetylglucosaminyltransferase 4: 115105934, 115128953, 115140350.
(4) From the product of step 1: Tn antigen => (GalNAc)1 (GlcNAc)1 (Ser/Thr)1. Reaction R05909. No gene is listed for this step.
(5) (GalNAc)1 (GlcNAc)1 (Ser/Thr)1 => (GalNAc)1 (GlcNAc)2 (Ser/Thr)1. UDP-N-acetyl-D-glucosamine + G00028 <=> UDP + G00029 (R05915, EC 2.4.1.148). Catalysed by N-acetylglucosaminyltransferase 3, mucin type: 115118281, 115122721, gcnt3, 115143588.
(6) From the product of step 1: Tn antigen => (GalNAc)1 (GlcNAc)1 (Ser/Thr)1. UDP-N-acetyl-D-glucosamine + Tn antigen <=> UDP + G00031 (R05910, EC 2.4.1.102). Catalysed by beta-1,3-galactosyl-O-glycosyl-glycoprotein beta-1,6-N-acetylglucosaminyltransferase: 115110990.

Further reactions
Tn antigen => Sialyl-Tn antigen. CMP-N-acetylneuraminate + Tn antigen <=> CMP + Sialyl-Tn antigen (R05911, EC 2.4.3.3). Catalysed by alpha-N-acetylgalactosaminide alpha-2,6-sialyltransferase (sialyltransferase 7A): 115131502, 115144442.
Thomsen-Friedenreich antigen => Sialyl T antigen. CMP-N-acetylneuraminate + Thomsen-Friedenreich antigen <=> CMP + Sialyl T antigen (R05913, EC 2.4.3.4). Catalysed by beta-galactoside alpha-2,3-sialyltransferase (sialyltransferase 4A): 115125258, 115128521, 115131480, 115146848; beta-galactoside alpha-2,3-sialyltransferase (sialyltransferase 4B): 115109357, st3gal2 (115134311).
Sialyl T antigen => (Gal)1 (GalNAc)1 (Neu5Ac)2 (Ser/Thr)1. CMP-N-acetylneuraminate + Sialyl T antigen <=> CMP + G00027 (R05914, EC 2.4.3.3, 2.4.3.7). Catalysed by N-acetylgalactosaminide alpha-2,6-sialyltransferase (sialyltransferase 7D): st6galnac4 (115119707); alpha-N-acetylgalactosaminide alpha-2,6-sialyltransferase (sialyltransferase 7A): 115131502, 115144442; alpha-N-acetylgalactosaminide alpha-2,6-sialyltransferase (sialyltransferase 7B): st6galnac2 (115104302), st6galnac (115112982), 115121789.
Thomsen-Friedenreich antigen => (Gal)1 (GalNAc)1 (Neu5Ac)1 (Ser/Thr)1. CMP-N-acetylneuraminate + Thomsen-Friedenreich antigen <=> CMP + G10794 (R12704, EC 2.4.3.3). Catalysed by alpha-N-acetylgalactosaminide alpha-2,6-sialyltransferase (sialyltransferase 7A): 115131502, 115144442; alpha-N-acetylgalactosaminide alpha-2,6-sialyltransferase (sialyltransferase 7B): st6galnac2, st6galnac, 115121789.
Thomsen-Friedenreich antigen => (Gal)1 (GalNAc)1 (GlcNAc)1 (Ser/Thr)1. UDP-N-acetyl-D-glucosamine + Thomsen-Friedenreich antigen <=> UDP + G13153 (R12705). Catalysed by beta-1,3-N-acetylglucosaminyltransferase 3: 115109173.
(GalNAc)1 (GlcNAc)1 (Ser/Thr)1 => (Gal)1 (GalNAc)1 (GlcNAc)1 (Ser/Thr)1. UDP-D-galactose + G00031 <=> UDP + G00032 (R07628, EC 2.4.1.-). Catalysed by beta-1,4-galactosyltransferase 5: b4galt5 (115102006).

Compounds on the reference map, across all species
[Protein]-L-serine; Tn antigen; Thomsen-Friedenreich antigen; (Gal)1 (GalNAc)1 (GlcNAc)1 (Ser/Thr)1; Sialyl T antigen; (Gal)1 (GalNAc)1 (Neu5Ac)2 (Ser/Thr)1; (GalNAc)1 (GlcNAc)1 (Ser/Thr)1; (GalNAc)1 (GlcNAc)2 (Ser/Thr)1; (GalNAc)2 (Ser/Thr)1; (GalNAc)1 (GlcNAc)1 (Ser/Thr)1; (Gal)1 (GalNAc)1 (GlcNAc)1 (Ser/Thr)1; (GalNAc)2 (Ser/Thr)1; (Gal)1 (GalNAc)1 (Ser/Thr)1; Sialyl-Tn antigen; UDP-N-acetyl-D-galactosamine; (Gal)1 (GalNAc)1 (Neu5Ac)1 (Ser/Thr)1; (Gal)1 (GalNAc)1 (GlcNAc)1 (Ser/Thr)1

Related pathways
Glycosaminoglycan biosynthesis - keratan sulfate
